Thiamine diphosphate biosynthesis in Molothrus ater

Class: Cofactor biosynthesis. Proteins placed by automatic annotation (unreviewed entries).

Sub-pathway: thiamine diphosphate from thiamine
Step 1 of 1. Genes: Tpk1 (MOLATE_R14402, A0A7L3VSC2)
  thiamine + UTP = thiamine diphosphate + UMP + H(+) [RHEA:79423]
